A KEGG organism pathway
Organism: Sphingomonas lutea (Prokaryotes > Bacteria > Alphaproteobacteria > Sphingomonas)
Projected from a reference pathway through KEGG orthologs, so not all of it need apply to this organism.
Only part of this genome's gene assignments is listed here.

[Reaction sequence 1]
1) 5-Phospho-alpha-D-ribose 1-diphosphate + L-Glutamine => 5-Phosphoribosylamine. 5-Phosphoribosylamine + Diphosphate + L-Glutamate <=> L-Glutamine + 5-Phospho-alpha-D-ribose 1-diphosphate + H2O (R01072, EC 2.4.2.14). Catalysed by amidophosphoribosyltransferase: H9L13_05160.
2) 5-Phosphoribosylamine => 5'-Phosphoribosylglycinamide. ATP + 5-Phosphoribosylamine + Glycine <=> ADP + Orthophosphate + 5'-Phosphoribosylglycinamide (R04144, EC 6.3.4.13). Catalysed by phosphoribosylamine---glycine ligase: purD (H9L13_00385).
3) 5'-Phosphoribosylglycinamide => 5'-Phosphoribosyl-N-formylglycinamide. Formate + ATP + 5'-Phosphoribosylglycinamide <=> ADP + Orthophosphate + 5'-Phosphoribosyl-N-formylglycinamide (R06974, EC 6.3.1.21). Catalysed by phosphoribosylglycinamide formyltransferase 2: purT (H9L13_02625).
4) 5'-Phosphoribosyl-N-formylglycinamide => 2-(Formamido)-N1-(5'-phosphoribosyl)acetamidine. ATP + 5'-Phosphoribosyl-N-formylglycinamide + L-Glutamine + H2O <=> ADP + Orthophosphate + 2-(Formamido)-N1-(5'-phosphoribosyl)acetamidine + L-Glutamate (R04463, EC 6.3.5.3). Catalysed by phosphoribosylformylglycinamidine synthase subunit PurS: purS (H9L13_11445); phosphoribosylformylglycinamidine synthase subunit PurQ / glutaminase: purQ (H9L13_11450); phosphoribosylformylglycinamidine synthase subunit PurL: purL (H9L13_12130).
5) 2-(Formamido)-N1-(5'-phosphoribosyl)acetamidine => Aminoimidazole ribotide. ATP + 2-(Formamido)-N1-(5'-phosphoribosyl)acetamidine <=> ADP + Orthophosphate + Aminoimidazole ribotide (R04208, EC 6.3.3.1). Catalysed by phosphoribosylformylglycinamidine cyclo-ligase: H9L13_08470.
6) Aminoimidazole ribotide => 5-Carboxyamino-1-(5-phospho-D-ribosyl)imidazole. ATP + Aminoimidazole ribotide + HCO3- <=> ADP + Orthophosphate + 5-Carboxyamino-1-(5-phospho-D-ribosyl)imidazole (R07404, EC 6.3.4.18). Catalysed by 5-(carboxyamino)imidazole ribonucleotide synthase: H9L13_02555.
7) 5-Carboxyamino-1-(5-phospho-D-ribosyl)imidazole <=> 1-(5-Phospho-D-ribosyl)-5-amino-4-imidazolecarboxylate (R07405, EC 5.4.99.18). Catalysed by 5-(carboxyamino)imidazole ribonucleotide mutase: purE (H9L13_02560).
8) 1-(5-Phospho-D-ribosyl)-5-amino-4-imidazolecarboxylate <=> 1-(5'-Phosphoribosyl)-5-amino-4-(N-succinocarboxamide)-imidazole. ATP + 1-(5-Phospho-D-ribosyl)-5-amino-4-imidazolecarboxylate + L-Aspartate <=> ADP + Orthophosphate + 1-(5'-Phosphoribosyl)-5-amino-4-(N-succinocarboxamide)-imidazole (R04591, EC 6.3.2.6). Catalysed by phosphoribosylaminoimidazole-succinocarboxamide synthase: H9L13_05830.
9) 1-(5'-Phosphoribosyl)-5-amino-4-(N-succinocarboxamide)-imidazole <=> 1-(5'-Phosphoribosyl)-5-amino-4-imidazolecarboxamide. 1-(5'-Phosphoribosyl)-5-amino-4-(N-succinocarboxamide)-imidazole <=> Fumarate + 1-(5'-Phosphoribosyl)-5-amino-4-imidazolecarboxamide (R04559, EC 4.3.2.2). Catalysed by adenylosuccinate lyase: H9L13_10210.
10) 1-(5'-Phosphoribosyl)-5-amino-4-imidazolecarboxamide => 1-(5'-Phosphoribosyl)-5-formamido-4-imidazolecarboxamide. 10-Formyltetrahydrofolate + 1-(5'-Phosphoribosyl)-5-amino-4-imidazolecarboxamide <=> Tetrahydrofolate + 1-(5'-Phosphoribosyl)-5-formamido-4-imidazolecarboxamide (R04560, EC 2.1.2.3). Catalysed by phosphoribosylaminoimidazolecarboxamide formyltransferase / IMP cyclohydrolase: purH (H9L13_01325).
11) 1-(5'-Phosphoribosyl)-5-formamido-4-imidazolecarboxamide <=> IMP. IMP + H2O <=> 1-(5'-Phosphoribosyl)-5-formamido-4-imidazolecarboxamide (R01127, EC 3.5.4.10). Catalysed by phosphoribosylaminoimidazolecarboxamide formyltransferase / IMP cyclohydrolase: purH.

[Reaction sequence 2]
1) IMP => Xanthosine 5'-phosphate. IMP + NAD+ + H2O <=> Xanthosine 5'-phosphate + NADH + H+ (R01130, EC 1.1.1.205). Catalysed by IMP dehydrogenase: guaB (H9L13_08535).
2) Xanthosine 5'-phosphate => GMP. ATP + Xanthosine 5'-phosphate + Ammonia <=> AMP + Diphosphate + GMP (R01230, EC 6.3.5.2). Catalysed by GMP synthase (glutamine-hydrolysing): guaA (H9L13_12200). Alternatively: ATP + Xanthosine 5'-phosphate + L-Glutamine + H2O <=> AMP + Diphosphate + GMP + L-Glutamate (R01231, EC 6.3.5.2). Catalysed by GMP synthase (glutamine-hydrolysing): guaA.
3) GMP <=> GDP. ATP + GMP <=> ADP + GDP (R00332, EC 2.7.4.8). Catalysed by guanylate kinase: gmk (H9L13_12415).
4) GDP <=> GTP. ATP + GDP <=> ADP + GTP (R00330, EC 2.7.4.6). Catalysed by nucleoside-diphosphate kinase: ndk (H9L13_08485).

[Reaction sequence 3]
1) IMP => N6-(1,2-Dicarboxyethyl)-AMP. GTP + IMP + L-Aspartate <=> GDP + Orthophosphate + N6-(1,2-Dicarboxyethyl)-AMP (R01135, EC 6.3.4.4). Catalysed by adenylosuccinate synthase: H9L13_12280.
2) N6-(1,2-Dicarboxyethyl)-AMP => AMP. N6-(1,2-Dicarboxyethyl)-AMP <=> Fumarate + AMP (R01083, EC 4.3.2.2). Catalysed by adenylosuccinate lyase: H9L13_10210.
3) AMP <=> ADP. ATP + AMP <=> 2 ADP (R00127, EC 2.7.4.3). Catalysed by adenylate kinase: H9L13_11490.
4) ADP <=> ATP. ATP + NDP <=> ADP + Nucleoside triphosphate (R00331, EC 2.7.4.6). Catalysed by nucleoside-diphosphate kinase: ndk.

[Reaction sequence 4]
1) ADP => dADP. dADP + Thioredoxin disulfide + H2O <=> Thioredoxin + ADP (R02017, EC 1.17.4.1). Catalysed by ribonucleoside-diphosphate reductase alpha chain: H9L13_00005, H9L13_09540; ribonucleoside-diphosphate reductase beta chain: H9L13_00015.
2) dADP <=> dATP. ATP + dADP <=> ADP + dATP (R01137, EC 2.7.4.6). Catalysed by nucleoside-diphosphate kinase: ndk.
3) New starting compound: GDP => dGDP. dGDP + Thioredoxin disulfide + H2O <=> GDP + Thioredoxin (R02019, EC 1.17.4.1). Catalysed by ribonucleoside-diphosphate reductase alpha chain: H9L13_00005, H9L13_09540; ribonucleoside-diphosphate reductase beta chain: H9L13_00015.
4) dGDP <=> dGTP. ATP + dGDP <=> ADP + dGTP (R01857, EC 2.7.4.6). Catalysed by nucleoside-diphosphate kinase: ndk.
5) New starting compound: CDP => dCDP. dCDP + Thioredoxin disulfide + H2O <=> Thioredoxin + CDP (R02024, EC 1.17.4.1). Catalysed by ribonucleoside-diphosphate reductase alpha chain: H9L13_00005, H9L13_09540; ribonucleoside-diphosphate reductase beta chain: H9L13_00015.
6) dCDP => dCTP. ATP + dCDP <=> ADP + dCTP (R02326, EC 2.7.4.6). Catalysed by nucleoside-diphosphate kinase: ndk.
7) New starting compound: UDP => dUDP. dUDP + Thioredoxin disulfide + H2O <=> Thioredoxin + UDP (R02018, EC 1.17.4.1). Catalysed by ribonucleoside-diphosphate reductase alpha chain: H9L13_00005, H9L13_09540; ribonucleoside-diphosphate reductase beta chain: H9L13_00015.
8) dUDP => dUTP. ATP + dUDP <=> ADP + dUTP (R02331, EC 2.7.4.6). Catalysed by nucleoside-diphosphate kinase: ndk.

[Reaction sequence 5 (genes listed for only part of it)]
1) AMP => IMP. Reaction R00181.
2) IMP => Inosine. IMP + H2O <=> Inosine + Orthophosphate (R01126, EC 3.1.3.5). Catalysed by 5'/3'-nucleotidase: surE (H9L13_06565).
3) From the substrate of step 1: AMP => Adenosine. AMP + H2O <=> Adenosine + Orthophosphate (R00183, EC 3.1.3.5). Catalysed by 5'/3'-nucleotidase: surE.
4) Adenosine => Inosine. Adenosine + H2O <=> Inosine + Ammonia (R01560, EC 3.5.4.4). Catalysed by purine-nucleoside/S-methyl-5'-thioadenosine phosphorylase / adenosine deaminase: pgeF (H9L13_00175).
5) Inosine <=> Hypoxanthine. Inosine + Orthophosphate <=> Hypoxanthine + alpha-D-Ribose 1-phosphate (R01863, EC 2.4.2.1). Catalysed by purine-nucleoside/S-methyl-5'-thioadenosine phosphorylase / adenosine deaminase: pgeF.
6) Hypoxanthine => Xanthine. Reaction R01768 or R01769.
7) Xanthine => Urate. Reaction R02103 or R02107.

[Reaction sequence 6 (genes listed for only part of it)]
1) GMP => Guanosine. GMP + H2O <=> Guanosine + Orthophosphate (R01227, EC 3.1.3.5). Catalysed by 5'/3'-nucleotidase: surE.
2) Guanosine <=> Guanine. Guanosine + Orthophosphate <=> Guanine + alpha-D-Ribose 1-phosphate (R02147, EC 2.4.2.1). Catalysed by purine-nucleoside/S-methyl-5'-thioadenosine phosphorylase / adenosine deaminase: pgeF.
3) Guanine => Xanthine. Reaction R01676.
4) Xanthine => Urate. Reaction R02103 or R02107.

[Further reactions]
D-Ribose 5-phosphate => 5-Phospho-alpha-D-ribose 1-diphosphate. ATP + D-Ribose 5-phosphate <=> AMP + 5-Phospho-alpha-D-ribose 1-diphosphate (R01049, EC 2.7.6.1). Catalysed by ribose-phosphate pyrophosphokinase: H9L13_01705.
dAMP <=> dADP. ATP + dAMP <=> ADP + dADP (R01547, EC 2.7.4.3). Catalysed by adenylate kinase: H9L13_11490.
dAMP <=> Deoxyadenosine. dAMP + H2O <=> Deoxyadenosine + Orthophosphate (R02088, EC 3.1.3.5). Catalysed by 5'/3'-nucleotidase: surE.
Adenosine <=> Adenine. Adenosine + Orthophosphate <=> Adenine + alpha-D-Ribose 1-phosphate (R01561, EC 2.4.2.1). Catalysed by purine-nucleoside/S-methyl-5'-thioadenosine phosphorylase / adenosine deaminase: pgeF.
Xanthosine 5'-phosphate => Xanthosine. Xanthosine 5'-phosphate + H2O <=> Xanthosine + Orthophosphate (R02719, EC 3.1.3.5). Catalysed by 5'/3'-nucleotidase: surE.
ATP => AMP. ATP + H2O <=> AMP + Diphosphate (R00087, EC 3.6.1.9). Catalysed by nucleoside triphosphate diphosphatase: mazG (H9L13_07995).
ATP => 3',5'-Cyclic AMP. ATP <=> 3',5'-Cyclic AMP + Diphosphate (R00089, EC 4.6.1.1). Catalysed by adenylate cyclase: H9L13_02940, H9L13_06250.
dGTP => dGMP. dGTP + H2O <=> dGMP + Diphosphate (R01855, EC 3.6.1.-). Catalysed by XTP/dITP diphosphohydrolase: rdgB (H9L13_06120).
dGMP <=> Deoxyguanosine. dGMP + H2O <=> Deoxyguanosine + Orthophosphate (R01968, EC 3.1.3.5). Catalysed by 5'/3'-nucleotidase: surE.
dGMP <=> dGDP. ATP + dGMP <=> ADP + dGDP (R02090, EC 2.7.4.8). Catalysed by guanylate kinase: gmk.
N6-Succino-2-amino-2'-deoxyadenylate => dZMP. N6-Succino-2-amino-2'-deoxyadenylate <=> dZMP + Fumarate (R12851, EC 4.3.2.2). Catalysed by adenylosuccinate lyase: H9L13_10210.
dZMP => dZDP. dZMP + ATP <=> dZDP + ADP (R12852, EC 2.7.4.8). Catalysed by guanylate kinase: gmk.
dZDP => dZTP. dZDP + ATP <=> dZTP + ADP (R12853, EC 2.7.4.6). Catalysed by nucleoside-diphosphate kinase: ndk.
dGTP => Deoxyguanosine. dGTP + H2O <=> Deoxyguanosine + Triphosphate (R01856, EC 3.1.5.1). Catalysed by dGTPase: H9L13_12005.
GTP => GMP. GTP + H2O <=> GMP + Diphosphate (R00426, EC 3.6.1.9). Catalysed by nucleoside triphosphate diphosphatase: mazG.
GTP => Guanosine 3'-diphosphate 5'-triphosphate. ATP + GTP <=> AMP + Guanosine 3'-diphosphate 5'-triphosphate (R00429, EC 2.7.6.5). Catalysed by GTP diphosphokinase / guanosine-3',5'-bis(diphosphate) 3'-diphosphatase: H9L13_00705.
Guanosine 3'-diphosphate 5'-triphosphate <=> Guanosine 3',5'-bis(diphosphate). Guanosine 3'-diphosphate 5'-triphosphate + H2O <=> Guanosine 3',5'-bis(diphosphate) + Orthophosphate (R03409, EC 3.6.1.11, 3.6.1.40). Catalysed by exopolyphosphatase / guanosine-5'-triphosphate,3'-diphosphate pyrophosphatase: H9L13_11340.
Guanosine 3',5'-bis(diphosphate) <=> GDP. Guanosine 3',5'-bis(diphosphate) + H2O <=> GDP + Diphosphate (R00336, EC 3.1.7.2). Catalysed by GTP diphosphokinase / guanosine-3',5'-bis(diphosphate) 3'-diphosphatase: H9L13_00705.
GTP => 3',5'-Cyclic GMP. GTP <=> 3',5'-Cyclic GMP + Diphosphate (R00434, EC 4.6.1.1). Catalysed by adenylate cyclase: H9L13_02940, H9L13_06250.
IDP <=> ITP. ATP + IDP <=> ADP + ITP (R00722, EC 2.7.4.6). Catalysed by nucleoside-diphosphate kinase: ndk.
ITP => IMP. ITP + H2O <=> IMP + Diphosphate (R00720, EC 3.6.1.66). Catalysed by XTP/dITP diphosphohydrolase: rdgB; nucleoside triphosphate diphosphatase: mazG.
ADP-ribose => D-Ribose 5-phosphate. ADP-ribose + H2O <=> AMP + D-Ribose 5-phosphate (R01054, EC 3.6.1.13, 3.6.1.-). Catalysed by ADP-ribose diphosphatase: H9L13_05445.
XTP => Xanthosine 5'-phosphate. XTP + H2O <=> Xanthosine 5'-phosphate + Diphosphate (R02720, EC 3.6.1.66). Catalysed by XTP/dITP diphosphohydrolase: rdgB.
dIDP <=> dITP. ATP + dIDP <=> ADP + dITP (R03530, EC 2.7.4.6). Catalysed by nucleoside-diphosphate kinase: ndk.
dITP => 2'-Deoxyinosine 5'-phosphate. dITP + H2O <=> 2'-Deoxyinosine 5'-phosphate + Diphosphate (R03531, EC 3.6.1.66). Catalysed by XTP/dITP diphosphohydrolase: rdgB.
3'-AMP => Adenosine. 3'-AMP + H2O <=> Adenosine + Orthophosphate (R01562, EC 3.1.3.6). Catalysed by 5'/3'-nucleotidase: surE.
Guanosine 3'-phosphate => Guanosine. Guanosine 3'-phosphate + H2O <=> Guanosine + Orthophosphate (R02148, EC 3.1.3.6). Catalysed by 5'/3'-nucleotidase: surE.
Sulfate => Adenylyl sulfate. ATP + Sulfate <=> Diphosphate + Adenylyl sulfate (R00529, EC 2.7.7.4). Catalysed by bifunctional enzyme CysN/CysC: cysN (H9L13_01110); sulfate adenylyltransferase subunit 2: cysD (H9L13_01115).
Adenylyl sulfate => 3'-Phosphoadenylyl sulfate. ATP + Adenylyl sulfate <=> ADP + 3'-Phosphoadenylyl sulfate (R00509, EC 2.7.1.25). Catalysed by bifunctional enzyme CysN/CysC: cysN.

The pathway described above: Purine metabolism - Sphingomonas lutea
KEGG pathway slut00230
Class: Metabolism > Nucleotide metabolism

[Modules complete in this genome]
De novo purine biosynthesis, PRPP + glutamine => IMP (M00048)
Adenine ribonucleotide biosynthesis, IMP => ADP,ATP (M00049)
Guanine ribonucleotide biosynthesis, IMP => GDP,GTP (M00050)
Deoxyribonucleotide biosynthesis, ADP/GDP/CDP/UDP => dATP/dGTP/dCTP/dUTP (M00053)
PRPP biosynthesis, ribose-5P => PRPP (M00005)
